# Tryptophan metabolism - Luteolibacter luteus
KEGG pathway luo00380
Organism: Luteolibacter luteus (Prokaryotes > Bacteria > Verrucomicrobiota > Luteolibacter)
Projected from a reference pathway through KEGG orthologs, so not all of it need apply to this organism.
Class: Metabolism > Amino acid metabolism

[Reactions]
  3-Hydroxyanthranilate => Cinnavalininate. 2 3-Hydroxyanthranilate + 4 Oxygen <=> Cinnavalininate + 2 Superoxide + 2 Hydrogen peroxide + 2 H+ (R02670, EC 1.11.1.6). Catalysed by catalase: HHL09_13005.
  Indole-3-acetaldehyde => Indole-3-acetate. Indole-3-acetaldehyde + NAD+ + H2O <=> Indole-3-acetate + NADH + H+ (R02678, EC 1.2.1.3). Catalysed by aldehyde dehydrogenase (NAD+): HHL09_08730.
  (Indol-3-yl)acetamide => Indole-3-acetate. (Indol-3-yl)acetamide + H2O <=> Indole-3-acetate + Ammonia (R03096, EC 3.5.1.4). Catalysed by amidase: HHL09_10450.
  2-Oxoadipate => Glutaryl-CoA. 2-Oxoadipate + CoA + NAD+ <=> Glutaryl-CoA + CO2 + NADH + H+ (R01933, EC 1.2.1.-). Catalysed by dihydrolipoyl dehydrogenase: lpdA (HHL09_12925); 2-oxoglutarate dehydrogenase E2 component (dihydrolipoamide succinyltransferase): sucB (HHL09_22775).
  Crotonoyl-CoA => (S)-3-Hydroxybutanoyl-CoA. (S)-3-Hydroxybutanoyl-CoA <=> Crotonoyl-CoA + H2O (R03026, EC 4.2.1.17). Catalysed by 3-hydroxyacyl-CoA dehydrogenase / enoyl-CoA hydratase / 3-hydroxybutyryl-CoA epimerase: HHL09_18725.
  (S)-3-Hydroxybutanoyl-CoA => Acetoacetyl-CoA. (S)-3-Hydroxybutanoyl-CoA + NAD+ <=> Acetoacetyl-CoA + NADH + H+ (R01975, EC 1.1.1.35). Catalysed by 3-hydroxyacyl-CoA dehydrogenase / enoyl-CoA hydratase / 3-hydroxybutyryl-CoA epimerase: HHL09_18725.
  Acetoacetyl-CoA => Acetyl-CoA. 2 Acetyl-CoA <=> CoA + Acetoacetyl-CoA (R00238, EC 2.3.1.9). Catalysed by acetyl-CoA C-acetyltransferase: HHL09_18730.
  5-Hydroxyindoleacetaldehyde => 5-Hydroxyindoleacetate. 5-Hydroxyindoleacetaldehyde + NAD+ + H2O <=> 5-Hydroxyindoleacetate + H+ + NADH (R04903, EC 1.2.1.3). Catalysed by aldehyde dehydrogenase (NAD+): HHL09_08730.
